A KEGG organism pathway
Organism: Heyndrickxia vini (Prokaryotes > Bacteria > Bacilli > Heyndrickxia)
Genes are placed on KEGG's reference pathway by orthology. The organism may not use every step.
Only part of this genome's gene assignments is listed here.

## Interactions and regulation (reference wiring, genes placed by orthology)
- Key: -> activation, -| inhibition, => induced expression, =| repressed expression, --- binding, -+- dissociation, ..> indirect effect, -/- lost interaction, ... state change.
- dltD --- dltB
- dltC --- D-Alanine

## Genes
- cwlD (I5776_00910): N-acetylmuramoyl-L-alanine amidase CwlD [K01448; EC 3.5.1.28]
- I5776_03265: N-acetylmuramoyl-L-alanine amidase [K01448; EC 3.5.1.28]
- I5776_05280: N-acetylmuramoyl-L-alanine amidase [K01448; EC 3.5.1.28]
- I5776_07610: N-acetylmuramoyl-L-alanine amidase [K01448; EC 3.5.1.28]
- dltA (I5776_16595): D-alanine--poly(phosphoribitol) ligase subunit DltA [K03367; EC 6.1.1.13]
- dltB (I5776_16590): membrane protein involved in D-alanine export [K03739]
- dltD (I5776_16580): D-alanine transfer protein [K03740]
- dltC (I5776_16585): D-alanine--poly(phosphoribitol) ligase subunit 2 [K14188; EC 6.1.1.13]
- mprF (I5776_09920): bifunctional lysylphosphatidylglycerol flippase\/synthetase MprF [K14205; EC 2.3.2.3]

The pathway described above: Cationic antimicrobial peptide (CAMP) resistance - Heyndrickxia vini
KEGG pathway bvj01503
Class: Human Diseases > Drug resistance: antimicrobial

Cationic antimicrobial peptides (CAMPs) play an important role in host defense against microbial infection and are key components of the innate immune response. These are found among all classes of life ranging from prokaryotes to humans. In addition to the natural peptides, thousands of synthetic variants have been produced. CAMPs weaken the integrity of the bacterial inner and outer membranes and subsequently kill bacterial cells. On the other hand, bacteria have developed a number of mechanisms against CAMPs. These resistance mechanisms include decreased affinity to CAMPs by substitution of anionic cell surface constituents with cationic molecules; biosynthesis and crosslinking of cell envelope components; external trapping mechanisms that bind or neutralize the CAMPs by direct secretion of proteins, or the release of CAMPs binding molecules from the host cell surface; membrane efflux pumps; and production of peptidases.
